Organism: Arabidopsis thaliana
Source: MapMan bin assignment (Mercator4 X4, Ensembl Plants 39)

RPA1 component (4):
- RPA70D (Replication factor-A protein 1-like protein)
- RPA1A (replication protein A 1A)
- RPA70C (Replication factor-A protein 1-like protein)
- AT4G19130 (Replication factor-A protein 1-like protein)

RPA2 component (2):
RPA32B RPA2

RPA3 component (2):
- AT4G18590 (Nucleic acid-binding, OB-fold-like protein)
- AT3G52630 (Nucleic acid-binding, OB-fold-like protein)

MapMan bin: Cell cycle > interphase > DNA replication > elongation > single-stranded-DNA binding RPA complex
Identifier: 13.2.2.3.5
Parent bin: Cell cycle > interphase > DNA replication > elongation
Child terms with annotated genes: Cell cycle > interphase > DNA replication > elongation > single-stranded-DNA binding RPA complex > RPA1 component (4); Cell cycle > interphase > DNA replication > elongation > single-stranded-DNA binding RPA complex > RPA2 component (2); Cell cycle > interphase > DNA replication > elongation > single-stranded-DNA binding RPA complex > RPA3 component (2)
